Organism: Saccharopolyspora elongata. Proteins placed by automatic annotation (unreviewed entries).

Sub-pathway: L-glutamate 5-semialdehyde from L-glutamate
Step 1 of 2: glutamate 5-kinase (EC 2.7.2.11). Genes: proB (E1288_25190, A0A4R4YGH1)
  L-glutamate + ATP = L-glutamyl 5-phosphate + ADP [RHEA:14877]
Step 2 of 2: glutamate-5-semialdehyde dehydrogenase (EC 1.2.1.41). Genes: proA (E1288_25155, A0A4R4YGF5)
  L-glutamate 5-semialdehyde + phosphate + NADP(+) = L-glutamyl 5-phosphate + NADPH + H(+) [RHEA:19541]

Sub-pathway: L-proline from L-glutamate 5-semialdehyde
Step 1 of 1: pyrroline-5-carboxylate reductase (EC 1.5.1.2). Genes: proC (E1288_33575, A0A4R4Y9W5)
  L-proline + NAD(+) = (S)-1-pyrroline-5-carboxylate + NADH + 2 H(+) [RHEA:14105]
  L-proline + NADP(+) = (S)-1-pyrroline-5-carboxylate + NADPH + 2 H(+) [RHEA:14109]

Not placed at a step:
Other members. Genes: rocD (E1288_39320, A0A4R4Y1F5)

Pathway: L-proline biosynthesis (amino-acid biosynthesis) in Saccharopolyspora elongata.
